coniferin metabolism

Organism: Trifolium pratense
Source: RedcloverCyc enzyme list, placed on PMN pathways by enzyme name (computationally predicted pathway/genome database)

Identifier: PWY-116
Pathway class: Lignin Biosynthesis; Phenylpropanoid Derivative Degradation
Evidence in the reference record: experimental
References: PMID 11042211, 10973093, 5593877, 4731963, 11430981, 15907484, 11960740, 14503002, 10430877, 14709025, 15986215, 7765617, 7724669, 10412914, 27355, 10853, 6210530, 15144378

Summary (from the reference record of this pathway):
General background: Glucosyltransferases as one subclass of glycosyltransferases are involved in the glucosylation of a broad variety of secondary plant metabolites, amongst them monolignols involved in the metabolic sequence of lignin biosynthesis. Modifying enzymes such as the multigene family of glucosyltransferases contribute to the plasticity of metabolism where corresponding products are either involved in a particular biosynthetic route or may act as gateways into different metabolic pathways [PMID 11042211] [PMID 10973093]. The presence and significance to lignification of glucosylated cinnamyl alcohols in the cambium of woody plants were emphasized several decades ago by Freudenberg [PMID 5593877]. Although glucosyltransferases in general may cover a broad substrate spectrum it has been demonstrated that certain glucosyltransferases exhibit a rather strict specificity towards their substrates [PMID 4731963] [PMID 11430981] [PMID 15907484]. Extensive research has revised the view about how the metabolic sequence for lignin formation proceeds in plants. It appears that the interconversion of lignin precursors may occur at varied points along the lignification pathway, along a preferred metabolic route, but most probably not at the phenylpropanoid acid stage [PMID 11960740] [PMID 14503002]. Furthermore, the ratio of guaiacyl to syringyl units can be modified at the level of CoA esters, cinnamyl aldehydes [PMID 10430877], cinnamyl alcohols [PMID 14709025] and monolignol glucosides. However, it is still a matter of debate whether and to what extent monomeric alcohol and aldehyde glucosides are involved in the in vivo lignin biosynthesis [PMID 11430981] [PMID 15986215] and more research is needed to address this issue. The CAGT activity obtained from seasonal harvests of cambium and developing xylem appeared synchronously with resumption of cambial cell-division activity and is, as its product coniferin, completely undetectable in dormant tissues. This link between cambial and enzymatic activity still remains to be demonstrated for the enzymatic counterpart of this pathway, the coniferin specific β-glucosidase [PMID 7765617] [PMID 7724669] [PMID 10412914] which liberates the aglycones and makes them available for the final assembly of lignin. The turnover of coniferin in pine seedlings has been measured with a half life in the order of 60 to 120 hr, but a quantitative correlation between coniferin turnover and lignification could not be established [PMID 27355]. Coniferin accumulation appears to be under hormonal control. The metabolization of exogenous coniferin in dependence on hormone supplements has been demonstrated in cell cultures of Pinus strobus cambium. A combination of auxin-cytokinin in the media quickly abolished exogenous applied coniferin whereas the control experiment (auxin and cytokinin alone) had no such effect. It was discussed that a defined ratio of auxin to cytokinin promotes coniferin hydrolysis as demonstrated in various plant tissues and that the varying ratio of this plant hormones throughout the cambial region may be the regulative principle for the observed spatial and temporal phenomenon of accumulation or disappearance of coniferin. Proof for the significance of exogenous and endogenous signals on the biosynthesis of phenylpropanoids and their derivatives is also the recently published accumulation of coniferin and syringin upon light induction in roots of Arabidopsis thaliana [PMID 15144378]. The reported coniferin accumulation is the result of a high-irradiance response (HIR) demonstrating the involvement of primary photoreceptors such as phytochrome and cryptochrome. About the pathway: The most prominent monolignol glucoside accumulating in a variety of plants is the 4-O-β-D-glucopyranoside of trans-coniferyl alcohol, i.e. coniferin. The enzyme catalyzing the formation of coniferin has been purified from different plant sources [PMID 10853] and appears to be most active in developing xylem of gymnosperms [PMID 6210530] [PMID 11430981]. The UDPG:coniferyl alcohol glucosyltransferase (CAGT) also glucosylates sinapyl alcohol with high efficiency in pine cambium and cell cultures of Forsythia and Rosa spec. [PMID 10853]. In addition, coniferyl and sinapyl aldehydes have been converted with comparable catalytic efficiency [PMID 6210530] [PMID 11430981] [PMID 10853] (monolignol glucosides biosynthesis). The coniferin specific β-glucosidase (and isomers thereof) was isolated from the differentiating xylem of pines and characterized with regard to biochemical and molecular features [PMID 7765617] [PMID 7724669] [PMID 10412914]. The β-glucosidase specifically acts on coniferin and syringin and has been shown to be exclusively localized to the differentiating xylem [PMID 7724669] supporting a potential role of the enzyme in the lignification process. The in vitro finding that coniferylaldehyde glucoside can be enzymatically derive from coniferin and that the aldehyde glucoside can be deglucosylated to yield coniferylaldehyde suggest an alternative pathway for coniferin to enter the monolignol biosynthetic route [PMID 15986215].

Reactions in order:
1. UDP-α-D-glucose + coniferyl alcohol => H+ + coniferin + UDP (EC 2.4.1.111; 2.4.1.111-RXN)
   enzyme: coniferyl alcohol glucosyltransferase, encoded by TP57577_TGAC_V2_GENE20621, TP57577_TGAC_V2_GENE20623, TP57577_TGAC_V2_GENE6449, TP57577_TGAC_V2_GENE12533, TP57577_TGAC_V2_GENE35861, TP57577_TGAC_V2_GENE28933, TP57577_TGAC_V2_GENE28121, TP57577_TGAC_V2_GENE28128
   follows step 2
2. H2O + coniferin => coniferyl alcohol + D-glucopyranose (EC 3.2.1.126; CONIFERIN-BETA-GLUCOSIDASE-RXN)
   no enzyme is linked to this step in the database

Genes (8): TP57577_TGAC_V2_GENE20621, TP57577_TGAC_V2_GENE20623, TP57577_TGAC_V2_GENE6449, TP57577_TGAC_V2_GENE12533, TP57577_TGAC_V2_GENE35861, TP57577_TGAC_V2_GENE28933, TP57577_TGAC_V2_GENE28121, TP57577_TGAC_V2_GENE28128
